S-adenosyl-L-methionine biosynthesis in Aquipseudomonas campi

Class: Amino-acid biosynthesis. Proteins placed by automatic annotation (unreviewed entries).

Sub-pathway: S-adenosyl-L-methionine from L-methionine
Step 1 of 1: methionine adenosyltransferase (EC 2.5.1.6). Genes: metK (HNE05_16335, A0A6M8FBY4)
  L-methionine + ATP + H2O = S-adenosyl-L-methionine + phosphate + diphosphate [RHEA:21080]
